2026100.4 (emmamglass/bacterialvaginosis_interactions): Pantothenate and CoA biosynthesis
Organism: Gardnerella kenyensis
11 reactions and 6 genes.
The model file names no subsystems; reactions are grouped by the subsystem or pathway that their identifiers have in BiGG, VMH, KEGG or MetaCyc, so a group may be only a fragment of its pathway.
Gene identifiers with a prefix, such as gva:HMPREF0424_1043, appear to be sequence matches in KEGG and can belong to other species.

1. Acetolactate Synthase (rxn33164_c), EC 2.2.1.6
   2 Pyruvate + H+ → CO2 + ALCTT  (cytosol)
   Genes: gva:HMPREF0424_1043

2. CoA:apo-[acyl-carrier-protein] pantetheinephosphotransferase (rxn06023_c), EC 2.7.8.-, 2.7.8.7
   apo-ACP + CoA ⇌ Adenosine 3-5-bisphosphate + ACP  (cytosol)
   Genes: gva:HMPREF0424_1194

3. ATP:pantothenate 4'-phosphotransferase (rxn02128_c), EC 2.7.1.33, 2.7.1.34
   Pantetheine + ATP ⇌ Phosphopantetheine + ADP + H+  (cytosol)
   Genes: gva:HMPREF0424_1063

4. Pantetheine-Phosphate Adenylyltransferase (rxn32643_c), EC 2.7.7.3
   Phosphopantetheine + ATP → Dephospho-CoA + PPi  (cytosol)
   Genes: gva:HMPREF0424_0332

5. Dephospho-Coa Kinase (rxn33067_c), EC 2.7.1.24
   ATP + Dephospho-CoA → ADP + CoA + H+  (cytosol)
   Genes: gva:HMPREF0424_0605

6. ATP:pantothenate 4'-phosphotransferase (rxn03047_c), EC 2.7.1.33
   N-Pantothenoylcysteine + ATP ⇌ (R)-4'-Phosphopantothenoyl-L-cysteine + ADP + H+  (cytosol)
   Genes: gva:HMPREF0424_1063

7. 5,10-Methylenetetrahydrofolate:3-Methyl-2-Oxobutanoate Hydroxymethyltransferase (rxn00912_c), EC 2.1.2.11
   H2O + 3-Methyl-2-oxobutanoate + 5-10-Methylenetetrahydrofolate ⇌ Tetrahydrofolate + 2-Dehydropantoate  (cytosol)

8. (R)-Pantoate:NADP+ 2-oxidoreductase (rxn37906_c), EC 1.1.1.169
   Pantoate + NADP ⇌ 2-Dehydropantoate + NADPH + H+  (cytosol)
   Genes: gva:HMPREF0424_1333

9. (R)-pantetheine amidohydrolase (rxn02130_c), EC 3.5.1.92
   H2O + Pantetheine ⇌ PAN + Cysteamine  (cytosol)

10. ATP:pantothenate 4'-phosphotransferase (rxn12510_c), EC 2.7.1.33
   PAN + ATP ⇌ 4-phosphopantothenate + ADP + H+  (cytosol)
   Genes: gva:HMPREF0424_1063

11. Pantothenate amidohydrolase (rxn01792_c), EC 3.5.1.22
   H2O + PAN ⇌ beta-Alanine + Pantoate  (cytosol)

Genes: gva:HMPREF0424_1043, gva:HMPREF0424_1333, gva:HMPREF0424_0332, gva:HMPREF0424_1194, gva:HMPREF0424_0605, gva:HMPREF0424_1063